A KEGG organism pathway
Organism: Opisthocomus hoazin (hoatzin) (Eukaryotes > Animals > Birds > other Neoaves)
Genes are placed on KEGG's reference pathway by orthology. The organism may not use every step.

## Interactions and regulation (reference wiring, genes placed by orthology)
Key: -> activation, -| inhibition, => induced expression, =| repressed expression, --- binding, -+- dissociation, ..> indirect effect, -/- lost interaction, ... state change.
HGS --- TSG101
RAN --- XPO1
AFF4 --- CDK9; CCNT2/CCNT1; ELL2/ELL; MLLT1/MLLT3
CDK9 phosphorylates NELFA/NELFB/NELFCD

## Genes
104336462: C-C chemokine receptor type 5-like [K04180]
104336565: C-C chemokine receptor type 2-like [K04180]
CXCR4 (104333267): C-X-C chemokine receptor type 4 [K04189]
CD4 (104327158): T-cell surface glycoprotein CD4-like [K06454]
MAP1B (104332739): microtubule-associated protein 1B [K10429]
MAP1A (104336909): LOW QUALITY PROTEIN: microtubule-associated protein 1A [K10429]
FEZ1 (104332188): LOW QUALITY PROTEIN: fasciculation and elongation protein zeta-1 [K25663]
BICD2 (104327961): protein bicaudal [K18739]
homolog: 2 [K18739]
BICD1 (104336047): protein bicaudal [K18739]
SAMHD1 (104330586): deoxynucleoside triphosphate triphosphohydrolase SAMHD1 [K22544; EC 3.1.5.-]
PSIP1 (104329369): PC4 and SFRS1-interacting protein [K25057]
PIN1 (104327230): peptidyl-prolyl cis-trans isomerase NIMA-interacting 1 [K09578; EC 5.2.1.8]
SMARCB1 (104328226): SWI/SNF-related matrix-associated actin-dependent regulator of chromatin subfamily [K11648]
PPIA (104328319): peptidyl-prolyl cis-trans isomerase [K03767; EC 5.2.1.8]
CPSF6 (104326805): cleavage and polyadenylation specificity factor subunit 6 [K14398]
104327753: interferon-induced GTP-binding protein Mx-like [K14754]
RANBP2 (104326933): LOW QUALITY PROTEIN: E3 SUMO-protein ligase RanBP2 [K12172; EC 2.3.2.-]
NUP153 (104333854): LOW QUALITY PROTEIN: nuclear pore complex protein Nup153 [K14296]
EP300 (104329874): LOW QUALITY PROTEIN: histone acetyltransferase p300 [K04498; EC 2.3.1.48]
CREBBP (104330971): LOW QUALITY PROTEIN: CREB-binding protein [K04498; EC 2.3.1.48]
KAT2B (104333331): histone acetyltransferase KAT2B [K06062; EC 2.3.1.48]
MDFIC (104337499): myoD family inhibitor domain-containing protein [K27688]
CDK9 (104330069): cyclin-dependent kinase 9 [K02211; EC 2.7.11.22, 2.7.11.23]
CCNT2 (104333248): cyclin-T2 isoform X1 [K15188]
CCNT1 (104337087): cyclin-T1 [K15188]
AFF4 (104327492): AF4/FMR2 family member 4 [K15185]
ELL2 (104331740): RNA polymerase II elongation factor ELL2 [K15183]
ELL (104335830): RNA polymerase II elongation factor ELL [K15183]
MLLT1 (104327320): protein ENL [K15187]
MLLT3 (104336593): protein AF-9 [K15187]
NELFA (104329661): negative elongation factor [K15179]
NELFB (104335365): negative elongation factor [K15180]
NELFCD (104328870): negative elongation factor C/D [K15181]
XPO1 (104336675): exportin-1 [K14290]
RAN (104327558): GTP-binding nuclear protein Ran [K07936]
FURIN (104329909): furin [K01349; EC 3.4.21.75]
SERINC3 (104328757): serine incorporator 3 [K25661]
SERINC5 (104330927): serine incorporator 5 [K25655]
HGS (104337094): hepatocyte growth factor-regulated tyrosine kinase substrate [K12182]
TSG101 (104330110): tumor susceptibility gene 101 protein [K12183]
CHMP6 (104328320): charged multivesicular body protein 6 [K12195]
CHMP4B (104330776): charged multivesicular body protein 4b [K12194]
PDCD6IP (104328657): LOW QUALITY PROTEIN: programmed cell death 6-interacting protein [K12200]
VPS4B (104331220): vacuolar protein sorting-associated protein 4B [K12196]

Name of this pathway: Viral life cycle - HIV-1 - Opisthocomus hoazin (hoatzin)
KEGG pathway oha03250
Class: Genetic Information Processing > Information processing in viruses
